L-isoleucine biosynthesis in Octadecabacter antarcticus 307

Class: Amino-acid biosynthesis. Proteins placed by automatic annotation (unreviewed entries).

Sub-pathway: 2-oxobutanoate from L-threonine
Step 1 of 1: L-serine ammonia-lyase (EC 4.3.1.17). Genes: OAN307_c43990 (M9RC50)
  L-serine = pyruvate + NH4(+) [RHEA:19169]

Sub-pathway: 2-oxobutanoate from pyruvate
Step 1 of 3: (R)-citramalate synthase (EC 2.3.3.21). Genes: OAN307_c22610 (M9RDJ0)
  pyruvate + acetyl-CoA + H2O = (3R)-citramalate + CoA + H(+) [RHEA:19045]

Sub-pathway: L-isoleucine from 2-oxobutanoate
Step 1 of 4: acetolactate synthase (EC 2.2.1.6). Genes: ilvI (OAN307_c27770, M9R7Z2), OAN307_c27780 (M9R986)
  2 pyruvate + H(+) = (2S)-2-acetolactate + CO2 [RHEA:25249]
Step 2 of 4: ketol-acid reductoisomerase (NADP(+)) (EC 1.1.1.86); ketol-acid reductoisomerase [NAD(P)(+)] (EC 1.1.1.383). Genes: ilvC (OAN307_c15520, M9RBL7)
  (2R)-2,3-dihydroxy-3-methylbutanoate + NADP(+) = (2S)-2-acetolactate + NADPH + H(+) [RHEA:22068]
  (2R,3R)-2,3-dihydroxy-3-methylpentanoate + NADP(+) = (S)-2-ethyl-2-hydroxy-3-oxobutanoate + NADPH + H(+) [RHEA:13493]
Step 3 of 4: dihydroxy-acid dehydratase (EC 4.2.1.9). Genes: ilvD3 (OAN307_c05000, M9R3A4)
  (2R,3R)-2,3-dihydroxy-3-methylpentanoate = (S)-3-methyl-2-oxopentanoate + H2O [RHEA:27694]
  (2R)-2,3-dihydroxy-3-methylbutanoate = 3-methyl-2-oxobutanoate + H2O [RHEA:24809]
Step 4 of 4: branched-chain-amino-acid transaminase (EC 2.6.1.42). Genes: ilvE (OAN307_c45700, M9RJC7)
  L-leucine + 2-oxoglutarate = 4-methyl-2-oxopentanoate + L-glutamate [RHEA:18321]
  L-valine + 2-oxoglutarate = 3-methyl-2-oxobutanoate + L-glutamate [RHEA:24813]
  L-isoleucine + 2-oxoglutarate = (S)-3-methyl-2-oxopentanoate + L-glutamate [RHEA:24801]
